A KEGG organism pathway
Organism: Choristoneura fumiferana (eastern spruce budworm) (Eukaryotes > Animals > Insects > Lepidoptera)
Derived from the reference map by orthology, which does not show that the pathway is active here.
Only part of this genome's gene assignments is listed here.

[Reactions]
- 5'-Deoxy-5-fluorocytidine => Doxifluridine (JP19/INN). 5'-Deoxy-5-fluorocytidine + H2O <=> 5'-Deoxy-5-fluorouridine + Ammonia (R08221, EC 3.5.4.5). Catalysed by cytidine deaminase: 141440839.
- Fluorouracil (JP19/USP/INN) => 5,6-Dihydro-5-fluorouracil. 5-FU + NADPH + H+ <=> 5,6-Dihydro-5-fluorouracil + NADP+ (R08226, EC 1.3.1.2). Catalysed by dihydropyrimidine dehydrogenase (NADP+): su(r) (141429202).
- 5,6-Dihydro-5-fluorouracil => alpha-Fluoro-beta-ureidopropionic acid. 5,6-Dihydro-5-fluorouracil + H2O <=> alpha-Fluoro-beta-ureidopropionic acid (R08227, EC 3.5.2.2). Catalysed by dihydropyrimidinase: CRMP (141438645).
- Fluorouracil (JP19/USP/INN) <=> 5-Fluorouridine. 5-FU + alpha-D-Ribose 1-phosphate <=> 5-Fluorouridine + Orthophosphate (R08229, EC 2.4.2.3). Catalysed by uridine phosphorylase: 141431887, 141440286.
- 5-Fluorouridine => 5-Fluorouridine monophosphate. 5-Fluorouridine + ATP <=> 5-Fluorouridine monophosphate + ADP (R08232, EC 2.7.1.48). Catalysed by uridine kinase: l(2)k01209 (141430113), Uck (141433796).
- 5-Fluorouridine monophosphate => 5-Fluorouridine diphosphate. ATP + 5-Fluorouridine monophosphate <=> ADP + 5-Fluorouridine diphosphate (R11891, EC 2.7.4.14). Catalysed by UMP-CMP kinase: Dak1 (141434702).
- 5-Fluorouridine diphosphate => 5-Fluorodeoxyuridine diphosphate. 5-Fluorodeoxyuridine diphosphate + Thioredoxin disulfide + H2O <=> 5-Fluorouridine diphosphate + Thioredoxin (R11893, EC 1.17.4.1). Catalysed by ribonucleoside-diphosphate reductase subunit M2: RnrS (141437813).
- 5-Fluorodeoxyuridine triphosphate => 5-Fluorodeoxyuridine monophosphate. 5-Fluorodeoxyuridine triphosphate + H2O <=> 5-Fluorodeoxyuridine monophosphate + Diphosphate (R11896, EC 3.6.1.23). Catalysed by dUTP diphosphatase: dUTPase (141439277).
- 5-Fluorodeoxyuridine monophosphate => 5-Fluorodeoxyuridine diphosphate. ATP + 5-Fluorodeoxyuridine monophosphate <=> ADP + 5-Fluorodeoxyuridine diphosphate (R11892, EC 2.7.4.14). Catalysed by UMP-CMP kinase: Dak1.
- Mercaptopurine (INN) => 6-Thiourate. 6-Mercaptopurine + 2 H2O + 2 Oxygen <=> 6-Thiourate + 2 Hydrogen peroxide (R08235, EC 1.17.3.2). Catalysed by xanthine dehydrogenase/oxidase: 141429382, 141429465, 141429467, 141429563, ry (141432107).
- 6-Thioinosine-5'-monophosphate => 6-Thioxanthine 5'-monophosphate. 6-Thioinosine-5'-monophosphate + NAD+ + H2O <=> 6-Thioxanthine 5'-monophosphate + NADH + H+ (R08240, EC 1.1.1.205). Catalysed by IMP dehydrogenase: ras (141445274).
- 6-Thioxanthine 5'-monophosphate => 6-Thioguanosine monophosphate. 6-Thioxanthine 5'-monophosphate + ATP + L-Glutamine + H2O <=> 6-Thioguanosine monophosphate + AMP + Diphosphate + L-Glutamate (R08244, EC 6.3.5.2). Catalysed by GMP synthase (glutamine-hydrolysing): bur (141441104).
- SN-38 => SN38 glucuronide. SN-38 + UDP-glucuronate <=> SN38 glucuronide + UDP (R08259, EC 2.4.1.17). Catalysed by glucuronosyltransferase: 141430256, UGT47A1 (141432743), 141436964, 141440399, 141442827.
- SN38 glucuronide => SN-38. SN38 glucuronide + H2O <=> SN-38 + D-Glucuronate (R08260, EC 3.2.1.31). Catalysed by beta-glucuronidase: 141437513.

This pathway is Drug metabolism - other enzymes - Choristoneura fumiferana (eastern spruce budworm).
KEGG pathway cfum00983
Class: Metabolism > Xenobiotics biodegradation and metabolism
